Tricarboxylic acid cycle in Spermophilus dauricus

Class: Carbohydrate metabolism. Proteins placed by automatic annotation (unreviewed entries).

Sub-pathway: isocitrate from oxaloacetate
Step 1 of 2: citrate synthase (unknown stereospecificity) (EC 2.3.3.16); citrate (Si)-synthase (EC 2.3.3.1). Genes: ENSSDAG00000005748.1 (A0A8C9PEB4)
  oxaloacetate + acetyl-CoA + H2O = citrate + CoA + H(+) [RHEA:16845]
Step 2 of 2: aconitate hydratase (EC 4.2.1.3). Genes: ENSSDAG00000024032.1 (A0A8C9QSL9)
  citrate = D-threo-isocitrate [RHEA:10336]

Sub-pathway: succinyl-CoA from 2-oxoglutarate (dehydrogenase route)
Step 1 of 1: dihydrolipoyllysine-residue succinyltransferase (EC 2.3.1.61). Genes: ENSSDAG00000019893.1 (A0A8C9UTT3)
  N(6)-[(R)-dihydrolipoyl]-L-lysyl-[protein] + succinyl-CoA = N(6)-[(R)-S(8)-succinyldihydrolipoyl]-L-lysyl-[protein] + CoA [RHEA:15213]

Sub-pathway: succinate from succinyl-CoA (ligase route)
Step 1 of 1: succinate--CoA ligase (ADP-forming) (EC 6.2.1.5). Genes: SUCLA2 (A0A8C9Q4W2)
  succinate + ATP + CoA = succinyl-CoA + ADP + phosphate [RHEA:17661]
Step 1 of 1: succinate--CoA ligase (ADP-forming) (EC 6.2.1.5); succinate--CoA ligase (GDP-forming) (EC 6.2.1.4). Genes: SUCLG1 (A0A8C9UNX5)
  succinate + ATP + CoA = succinyl-CoA + ADP + phosphate [RHEA:17661]
  GTP + succinate + CoA = succinyl-CoA + GDP + phosphate [RHEA:22120]
Step 1 of 1: succinate--CoA ligase (GDP-forming) (EC 6.2.1.4). Genes: ENSSDAG00000023899.1 (A0A8C9QL32)
  GTP + succinate + CoA = succinyl-CoA + GDP + phosphate [RHEA:22120]

Sub-pathway: fumarate from succinate (eukaryal route)
Step 1 of 1: succinate dehydrogenase (EC 1.3.5.1). Genes: ENSSDAG00000014948.1 (A0A8C9UR93)
  a quinone + succinate = fumarate + a quinol [RHEA:40523]
  (R)-malate + a quinone = enol-oxaloacetate + a quinol [RHEA:79827]
  (S)-malate + a quinone = enol-oxaloacetate + a quinol [RHEA:79831]
Step 1 of 1: succinate dehydrogenase (EC 1.3.5.1). Genes: ENSSDAG00000023846.1 (A0A8C9QKX9)
  a quinone + succinate = fumarate + a quinol [RHEA:40523]
  (R)-malate + a quinone = enol-oxaloacetate + a quinol [RHEA:79827]
  (S)-malate + a quinone = enol-oxaloacetate + a quinol [RHEA:79831]
  a ubiquinone + succinate = a ubiquinol + fumarate [RHEA:13713]

Sub-pathway: (S)-malate from fumarate
Step 1 of 1: fumarate hydratase (EC 4.2.1.2). Genes: ENSSDAG00000020625.1 (A0A8C9QE05)
  (S)-malate = fumarate + H2O [RHEA:12460]
